# RNA degradation - Jeotgalibaca porci
KEGG pathway jpo03018
Organism: Jeotgalibaca porci (Prokaryotes > Bacteria > Bacilli > Jeotgalibaca)
Projected from a reference pathway through KEGG orthologs, so not all of it need apply to this organism.
Class: Genetic Information Processing > Folding, sorting and degradation

Genes:
  eno (G7058_01810): phosphopyruvate hydratase [K01689; EC 4.2.1.11]
  pnp (G7058_02265): polyribonucleotide nucleotidyltransferase [K00962; EC 2.7.7.8]
  G7058_05700: DEAD/DEAH box helicase [K11927; EC 5.6.2.7]
  rnr (G7058_01780): ribonuclease R [K12573; EC 3.1.13.1]
  G7058_05600: DEAD/DEAH box helicase [K05592; EC 5.6.2.7]
  G7058_07025: DEAD/DEAH box helicase [K05592; EC 5.6.2.7]
  recQ (G7058_10190): DNA helicase RecQ [K03654; EC 5.6.2.4]
  G7058_11085: ATP-dependent DNA helicase RecQ [K03654; EC 5.6.2.4]
  G7058_06985: transcription termination factor Rho [K03628]
  rny (G7058_10950): ribonuclease Y [K18682; EC 3.1.-.-]
  G7058_02230: ribonuclease J [K12574; EC 3.1.-.-]
  G7058_02410: ribonuclease J [K12574; EC 3.1.-.-]
  pfkA (G7058_11005): 6-phosphofructokinase [K00850; EC 2.7.1.11]
  dnaK (G7058_11245): molecular chaperone DnaK [K04043]
  groL (G7058_04985): chaperonin GroEL [K04077; EC 5.6.1.7]
  G7058_09845: RNA degradosome polyphosphate kinase [K00937; EC 2.7.4.1]
